Type III secretion system in Novibacillus thermophilus SG-1

Genome GCF_002005165.1 (Bacilli); 5 of 37 orthologous groups present.

- FlgN, Flagellar biosynthesis/type III secretory pathway chaperone FlgN (COG3418): B0W44_RS16365 (WP_077720961.1, 163 aa)
- MltE, Lytic murein transglycosylase or regulatory protein (may contain LysM/invasin domain), includes type III secretion system proteins IagB/IpgF/YsaH (COG0741): B0W44_RS04225 (WP_228441505.1, 230 aa)
- SctL, Flagellar biosynthesis/Type III secretion system stator protein FliH/YscL/OrgB/HrpE, SctL family (COG1317): B0W44_RS15155 (WP_077720760.1, 289 aa)
- SctN, Flagellar biosynthesis/Type III secretion system ATPase FliI/YscN/InvC/EscN, SctN family (COG1157): B0W44_RS15150 (WP_077720759.1, 443 aa)
- YlqH, Type III secretion system substrate exporter, FlhB-like (COG2257): B0W44_RS07160 (WP_077719463.1, 98 aa)
Not found in this genome: LcrH (COG6021), LcrQ (COG6030), SctA (COG6009), SctB (COG6010), SctD (COG6011), SctE (COG5613), SctF (COG6012), SctG (COG3126), SctI (COG6013), SctJ (COG4669), SctK (COG6014), SctO (COG6015), SctP (COG6016), SctQ (COG1886), SctR (COG4790), SctS (COG4794), SctT (COG4791), SctU (COG4792), SctV (COG4789), SctW (COG6017), SycN (COG6023), TyeA (COG6024), YopE (COG6025), YopH (COG5599), YopM (COG4886), YopP (COG6026), YopR (COG6028), YopT (COG6029), YscB (COG6020), YscE (COG6019), YscG (COG6018), YscX (COG6022)
